Path2Models BMID000000141709: Reactions with no subsystem (part 2 of 5)
Organism: Brucella abortus (strain 2308)
715 reactions and 528 genes.

137. MNXR64058_i, EC 1.1.1.100
   H(+) + a cis,cis-delta5,17-3-oxo-C36:2-[acp] + NADPH <=> a cis,cis-delta5,17-3-hydroxyC36:2[acp] + NADP(+)  (intracellular)
   Genes: MetaCyc_GJOQ_2271_MONOMER or MetaCyc_GJOQ_2706_MONOMER or MetaCyc_GJOQ_3078_MONOMER or MetaCyc_GJOQ_3228_MONOMER or MetaCyc_GJOQ_490_MONOMER or MetaCyc_GJOQ_730_MONOMER or MetaCyc_GJOQ_2093_MONOMER or MetaCyc_GJOQ_2097_MONOMER

138. MNXR23874_i, EC 1.1.1.100
   H(+) + NADPH + a 3-oxo-dodecanoyl-[acp] <=> a (R)-3-hydroxydodecanoyl-[acp] + NADP(+)  (intracellular)

139. MNXR23875_i, EC 4.2.1.59
   H2O + a trans dodec-2-enoyl-[acp] <=> a (R)-3-hydroxydodecanoyl-[acp]  (intracellular)
   Genes: MetaCyc_GJOQ_327_MONOMER

140. MNXR64075_i, EC 1.1.1.100
   H(+) + a cis,cis-delta11,23-3-oxo-C42:2-[acp] + NADPH <=> a cis,cis-delta11,23-3-hydroxyC42:2-[acp] + NADP(+)  (intracellular)
   Genes: MetaCyc_GJOQ_2271_MONOMER or MetaCyc_GJOQ_2706_MONOMER or MetaCyc_GJOQ_3078_MONOMER or MetaCyc_GJOQ_3228_MONOMER or MetaCyc_GJOQ_490_MONOMER or MetaCyc_GJOQ_730_MONOMER or MetaCyc_GJOQ_2093_MONOMER or MetaCyc_GJOQ_2097_MONOMER

141. MNXR23861_i, EC 1.1.1.100
   H(+) + NADPH + an acetoacetyl-[acp] <=> NADP(+) + a (R)-3-hydroxybutanoyl-[acp]  (intracellular)
   Genes: MetaCyc_GJOQ_2271_MONOMER or MetaCyc_GJOQ_2706_MONOMER or MetaCyc_GJOQ_3078_MONOMER or MetaCyc_GJOQ_3228_MONOMER or MetaCyc_GJOQ_327_MONOMER or MetaCyc_GJOQ_490_MONOMER or MetaCyc_GJOQ_730_MONOMER or MetaCyc_GJOQ_2093_MONOMER or MetaCyc_GJOQ_2097_MONOMER

142. MNXR20006_i, EC 4.2.1.59
   H2O + a crotonyl-[acp] <=> a (R)-3-hydroxybutanoyl-[acp]  (intracellular)
   Genes: MetaCyc_GJOQ_327_MONOMER

143. MNXR62701_i
   H(+) + NADPH + selenodiglutathione(2-) <=> H(+) + NADP(+) + glutathione + glutathioselenol(1-)  (intracellular)

144. MNXR62703_i
   H(+) + NADPH + glutathioselenol(1-) <=> NADP(+) + glutathione + hydrogen selenide  (intracellular)

145. MNXR62674_i, EC 1.8.4.9
   3 H(+) + selenous acid + AMP + glutathione disulfide(2-) <=> 2 H(+) + adenosine 5'-phosphoselenate + 2 glutathione  (intracellular)

146. S-(2-Hydroxyacyl)glutathione hydrolase (MNXR59599_i), EC 3.1.2.6
   H2O + S-(2-hydroxyacyl)glutathione <=> glutathione + 2-hydroxy carboxylate  (intracellular)
   Genes: MetaCyc_GJOQ_2991_MONOMER or MetaCyc_GJOQ_1987_MONOMER

147. MNXR20655_i, EC 1.8.4.-
   2 glutathione + an oxidized glutaredoxin <=> glutathione disulfide(2-) + a reduced glutaredoxin  (intracellular)

148. MNXR61974_i, EC 2.5.1.18
   H(+) + 2,4-dinitrophenyl-S-glutathione + Cl(-) <=> 1-chloro-2,4-dinitrobenzene + glutathione  (intracellular)
   Genes: MetaCyc_GJOQ_873_MONOMER or MetaCyc_GJOQ_1546_MONOMER or MetaCyc_GJOQ_2473_MONOMER or MetaCyc_GJOQ_3259_MONOMER or MetaCyc_GJOQ_657_MONOMER or MetaCyc_GJOQ_1611_MONOMER

149. MNXR63158_i, EC 2.5.1.18
   glutathione + 4-hydroxynon-2-enal <=> 4-hydroxy-2-nonenal-glutathione conjugate  (intracellular)
   Genes: MetaCyc_GJOQ_873_MONOMER or MetaCyc_GJOQ_1546_MONOMER or MetaCyc_GJOQ_2473_MONOMER or MetaCyc_GJOQ_3259_MONOMER or MetaCyc_GJOQ_657_MONOMER or MetaCyc_GJOQ_1611_MONOMER

150. MNXR20437_i, EC 2.5.1.18
   glutathione + RX <=> HX + a glutathione-toxin conjugate  (intracellular)
   Genes: MetaCyc_GJOQ_873_MONOMER or MetaCyc_GJOQ_1546_MONOMER or MetaCyc_GJOQ_2473_MONOMER or MetaCyc_GJOQ_3259_MONOMER or MetaCyc_GJOQ_657_MONOMER or MetaCyc_GJOQ_1611_MONOMER

151. MNXR62733_i, EC 1.1.1.100
   H(+) + NADPH + 3-oxo-eicosatrienoyl-CoA <=> NADP(+) + 3-hydroxy-eicosatrienoyl-CoA  (intracellular)
   Genes: MetaCyc_GJOQ_2271_MONOMER or MetaCyc_GJOQ_2706_MONOMER or MetaCyc_GJOQ_3078_MONOMER or MetaCyc_GJOQ_3228_MONOMER or MetaCyc_GJOQ_490_MONOMER or MetaCyc_GJOQ_730_MONOMER or MetaCyc_GJOQ_2093_MONOMER or MetaCyc_GJOQ_2097_MONOMER

152. MNXR23864_i, EC 1.1.1.100
   H(+) + NADPH + a 3-oxo-hexanoyl-[acp] <=> an (R)-3-hydroxyhexanoyl-[acp] + NADP(+)  (intracellular)

153. MNXR23865_i, EC 4.2.1.59
   H2O + a trans hex-2-enoyl-[acp] <=> an (R)-3-hydroxyhexanoyl-[acp]  (intracellular)
   Genes: MetaCyc_GJOQ_327_MONOMER

154. MNXR20969_i, EC 1.1.1.100
   H(+) + a 3-oxo-cis-Δ9-hexadecenoyl-[acp] + NADPH <=> a 3R-hydroxy cis Δ9-hexadecenoyl-[acp] + NADP(+)  (intracellular)

155. MNXR20970_i, EC 4.2.1.59
   a 3R-hydroxy cis Δ9-hexadecenoyl-[acp] <=> a trans-Δ3-cis-Δ9-hexadecenoyl-[acp] + H2O  (intracellular)

156. MNXR20971_i, EC 1.3.1.10
   H(+) + a trans-Δ3-cis-Δ9-hexadecenoyl-[acp] + NADPH <=> NADP(+) + a palmitoleoyl-[acp]  (intracellular)
   Genes: MetaCyc_GJOQ_454_MONOMER or MetaCyc_GJOQ_2226_MONOMER

157. MNXR62742_i, EC 1.1.1.100
   H(+) + NADPH + a 3-oxo-docosapentaenoyl [acp] <=> NADP(+) + 3R-hydroxy-docosapentaenoyl [acp]  (intracellular)

158. MNXR64056_i, EC 1.1.1.100
   H(+) + a cis,cis-delta7,25-3-oxo-C44:2-[acp] + NADPH <=> a cis,cis-delta7,25-3-hydroxyC44:2-[acp] + NADP(+)  (intracellular)
   Genes: MetaCyc_GJOQ_2271_MONOMER or MetaCyc_GJOQ_2706_MONOMER or MetaCyc_GJOQ_3078_MONOMER or MetaCyc_GJOQ_3228_MONOMER or MetaCyc_GJOQ_490_MONOMER or MetaCyc_GJOQ_730_MONOMER or MetaCyc_GJOQ_2093_MONOMER or MetaCyc_GJOQ_2097_MONOMER

159. MNXR64080_i, EC 1.1.1.100
   H(+) + a cis-delta5-3-oxo-C24:1-[acp] + NADPH <=> a cis-delta5-3-hydroxyC24:1-[acp] + NADP(+)  (intracellular)

160. MNXR23932_i, EC 1.1.1.100
   H(+) + a 3-oxo-stearoyl-[acp] + NADPH <=> a (R)-3-hydroxystearoyl-[acp] + NADP(+)  (intracellular)

161. MNXR23933_i, EC 4.2.1.59
   a trans-octadec-2-enoyl-[acp] + H2O <=> a (R)-3-hydroxystearoyl-[acp]  (intracellular)

162. MNXR64017_i, EC 1.1.1.100
   H(+) + a cis,cis-delta15,33-3-oxo-C52:2-[acp] + NADPH <=> a cis,cis-delta15,33-3-hydroxy C52:2-[acp] + NADP(+)  (intracellular)
   Genes: MetaCyc_GJOQ_2271_MONOMER or MetaCyc_GJOQ_2706_MONOMER or MetaCyc_GJOQ_3078_MONOMER or MetaCyc_GJOQ_3228_MONOMER or MetaCyc_GJOQ_490_MONOMER or MetaCyc_GJOQ_730_MONOMER or MetaCyc_GJOQ_2093_MONOMER or MetaCyc_GJOQ_2097_MONOMER

163. MNXR64024_i, EC 1.1.1.100
   H(+) + a cis,cis-delta5,23-3-oxo-C42:2-[acp] + NADPH <=> a cis,cis-delta5,23-3-hydroxyC42:2-[acp] + NADP(+)  (intracellular)
   Genes: MetaCyc_GJOQ_2271_MONOMER or MetaCyc_GJOQ_2706_MONOMER or MetaCyc_GJOQ_3078_MONOMER or MetaCyc_GJOQ_3228_MONOMER or MetaCyc_GJOQ_490_MONOMER or MetaCyc_GJOQ_730_MONOMER or MetaCyc_GJOQ_2093_MONOMER or MetaCyc_GJOQ_2097_MONOMER

164. MNXR64091_i, EC 1.1.1.100
   H(+) + a cis,cis-delta19,31-3-oxo-C50:2-[acp] + NADPH <=> a cis,cis-delta19,31-3-hydroxyC50:2-[acp] + NADP(+)  (intracellular)
   Genes: MetaCyc_GJOQ_2271_MONOMER or MetaCyc_GJOQ_2706_MONOMER or MetaCyc_GJOQ_3078_MONOMER or MetaCyc_GJOQ_3228_MONOMER or MetaCyc_GJOQ_490_MONOMER or MetaCyc_GJOQ_730_MONOMER or MetaCyc_GJOQ_2093_MONOMER or MetaCyc_GJOQ_2097_MONOMER

165. MNXR21510_i, EC 1.1.1.100
   H(+) + a 3-oxo-pimelyl-[acp] methyl ester + NADPH <=> a 3R-hydroxypimelyl-[acp] methyl ester + NADP(+)  (intracellular)

166. MNXR21511_i, EC 4.2.1.59
   a 3R-hydroxypimelyl-[acp] methyl ester <=> an enoylpimelyl-[acp] methyl ester + H2O  (intracellular)

167. MNXR21512_i, EC 1.3.1.10
   H(+) + an enoylpimelyl-[acp] methyl ester + NADPH <=> a pimelyl-[acp] methyl ester + NADP(+)  (intracellular)
   Genes: MetaCyc_GJOQ_454_MONOMER or MetaCyc_GJOQ_2226_MONOMER

168. MNXR21513_i, EC 3.1.1.85
   H(+) + a pimelyl-[acp] + methanol <=> a pimelyl-[acp] methyl ester + H2O  (intracellular)

169. MNXR64040_i, EC 1.1.1.100
   H(+) + a cis,cis-delta7,19-3-oxo-C38:2-[acp] + NADPH <=> a cis,cis-delta7,19-3-hydroxyC38:2-[acp] + NADP(+)  (intracellular)
   Genes: MetaCyc_GJOQ_2271_MONOMER or MetaCyc_GJOQ_2706_MONOMER or MetaCyc_GJOQ_3078_MONOMER or MetaCyc_GJOQ_3228_MONOMER or MetaCyc_GJOQ_490_MONOMER or MetaCyc_GJOQ_730_MONOMER or MetaCyc_GJOQ_2093_MONOMER or MetaCyc_GJOQ_2097_MONOMER

170. MNXR64074_i, EC 1.1.1.100
   H(+) + a cis,cis-delta21,39-3-oxo-C58:2-[acp] + NADPH <=> a cis,cis-delta21,39-3-hydroxyC58:2-[acp] + NADP(+)  (intracellular)
   Genes: MetaCyc_GJOQ_2271_MONOMER or MetaCyc_GJOQ_2706_MONOMER or MetaCyc_GJOQ_3078_MONOMER or MetaCyc_GJOQ_3228_MONOMER or MetaCyc_GJOQ_490_MONOMER or MetaCyc_GJOQ_730_MONOMER or MetaCyc_GJOQ_2093_MONOMER or MetaCyc_GJOQ_2097_MONOMER

171. MNXR64085_i, EC 1.1.1.100
   H(+) + a cis,cis-delta11,29-3-oxo-C48:2-[acp] + NADPH <=> a cis,cis-delta11,29-3-hydroxy C48:2-[acp] + NADP(+)  (intracellular)
   Genes: MetaCyc_GJOQ_2271_MONOMER or MetaCyc_GJOQ_2706_MONOMER or MetaCyc_GJOQ_3078_MONOMER or MetaCyc_GJOQ_3228_MONOMER or MetaCyc_GJOQ_490_MONOMER or MetaCyc_GJOQ_730_MONOMER or MetaCyc_GJOQ_2093_MONOMER or MetaCyc_GJOQ_2097_MONOMER

172. MNXR20965_i, EC 1.1.1.100
   H(+) + a 3-oxo-cis-Δ7-tetradecenoyl-[acp] + NADPH <=> a 3R-hydroxy cis Δ7-tetradecenoyl-[acp] + NADP(+)  (intracellular)
   Genes: MetaCyc_GJOQ_2271_MONOMER or MetaCyc_GJOQ_2706_MONOMER or MetaCyc_GJOQ_3078_MONOMER or MetaCyc_GJOQ_3228_MONOMER or MetaCyc_GJOQ_490_MONOMER or MetaCyc_GJOQ_730_MONOMER or MetaCyc_GJOQ_2093_MONOMER or MetaCyc_GJOQ_2097_MONOMER

173. MNXR20966_i, EC 4.2.1.59
   a 3R-hydroxy cis Δ7-tetradecenoyl-[acp] <=> a trans-Δ3-cis-Δ7-tetradecenoyl-[acp] + H2O  (intracellular)

174. MNXR20967_i, EC 1.3.1.10
   H(+) + a trans-Δ3-cis-Δ7-tetradecenoyl-[acp] + NADPH <=> a cis-Δ7-tetradecenoyl-[acp] + NADP(+)  (intracellular)
   Genes: MetaCyc_GJOQ_454_MONOMER or MetaCyc_GJOQ_2226_MONOMER

175. MNXR37316_i, EC 2.3.1.41
   a 3-oxo-cis-Δ9-hexadecenoyl-[acp] + CO(2) + holo-[acyl-carrier protein] <=> a cis-Δ7-tetradecenoyl-[acp] + a malonyl-[acp]  (intracellular)
   Genes: MetaCyc_GJOQ_3031_MONOMER

176. MNXR37315_i, EC 2.3.1.41
   a 3-oxo-cis-Δ7-tetradecenoyl-[acp] + CO(2) + holo-[acyl-carrier protein] <=> a cis-Δ5-dodecenoyl-[acp] + a malonyl-[acp]  (intracellular)
   Genes: MetaCyc_GJOQ_3031_MONOMER or MetaCyc_GJOQ_3000_MONOMER or MetaCyc_GJOQ_493_MONOMER or MetaCyc_GJOQ_809_MONOMER or MetaCyc_GJOQ_886_MONOMER or MetaCyc_GJOQ_887_MONOMER or MetaCyc_GJOQ_2227_MONOMER

177. MNXR24132_i, EC 1.3.1.10
   H(+) + a trans-Δ3-cis-Δ5-dodecenoyl-[acp] + NADPH <=> a cis-Δ5-dodecenoyl-[acp] + NADP(+)  (intracellular)
   Genes: MetaCyc_GJOQ_454_MONOMER or MetaCyc_GJOQ_2226_MONOMER

178. MNXR23892_i, EC 1.1.1.100
   H(+) + a 3-oxo-cis-vaccenoyl-[acp] + NADPH <=> a (R)-3-hydroxy-cis-vaccenoyl-[acp] + NADP(+)  (intracellular)

179. MNXR23893_i, EC 4.2.1.59
   a (R)-3-hydroxy-cis-vaccenoyl-[acp] <=> a cis-vaccen-2-enoyl-[acp] + H2O  (intracellular)

180. MNXR64031_i, EC 1.1.1.100
   H(+) + a cis,cis-delta13,25-3-oxo-C44:2-[acp] + NADPH <=> a cis,cis-delta13,25-3-hydroxyC44:2-[acp] + NADP(+)  (intracellular)
   Genes: MetaCyc_GJOQ_2271_MONOMER or MetaCyc_GJOQ_2706_MONOMER or MetaCyc_GJOQ_3078_MONOMER or MetaCyc_GJOQ_3228_MONOMER or MetaCyc_GJOQ_490_MONOMER or MetaCyc_GJOQ_730_MONOMER or MetaCyc_GJOQ_2093_MONOMER or MetaCyc_GJOQ_2097_MONOMER

181. MNXR64012_i, EC 1.1.1.100
   H(+) + a cis-delta19-3-oxo-C38:1-[acp] + NADPH <=> a cis-delta19-3-hydroxyC38:1-[acp] + NADP(+)  (intracellular)

182. MNXR64043_i, EC 1.1.1.100
   H(+) + a cis-delta21-3-oxo-C40:1-[acp] + NADPH <=> a cis-delta21-3-hydroxyC40:1-[acp] + NADP(+)  (intracellular)

183. MNXR64021_i, EC 1.1.1.100
   H(+) + a cis-delta11-3-oxo-C30:1-[acp] + NADPH <=> a cis-delta11-3-hydroxyC30:1-[acp] + NADP(+)  (intracellular)

184. MNXR64035_i, EC 1.1.1.100
   H(+) + a cis-delta9-3-oxo-C28:1-[acp] + NADPH <=> a cis-delta9-3-hydroxyC28:1-[acp] + NADP(+)  (intracellular)

185. MNXR64079_i, EC 1.1.1.100
   H(+) + a cis,cis-delta17,29-3-oxo-C48:2-[acp] + NADPH <=> a cis,cis-delta17,29-3-hydroxyC48:2-[acp] + NADP(+)  (intracellular)
   Genes: MetaCyc_GJOQ_2271_MONOMER or MetaCyc_GJOQ_2706_MONOMER or MetaCyc_GJOQ_3078_MONOMER or MetaCyc_GJOQ_3228_MONOMER or MetaCyc_GJOQ_490_MONOMER or MetaCyc_GJOQ_730_MONOMER or MetaCyc_GJOQ_2093_MONOMER or MetaCyc_GJOQ_2097_MONOMER

186. MNXR61626_i, EC 1.1.1.157
   H(+) + NADPH + acetoacetyl-CoA <=> (S)-3-hydroxybutanoyl-CoA(4-) + NADP(+)  (intracellular)
   Genes: MetaCyc_GJOQ_3301_MONOMER or MetaCyc_GJOQ_2022_MONOMER

187. MNXR5632_i, EC 1.1.1.-, 1.1.1.42
   H(+) + oxalatosuccinate(3-) + NADPH <=> D-threo-isocitrate(3-) + NADP(+)  (intracellular)

188. MNXR3069_i, EC 1.1.1.42
   D-threo-isocitrate(3-) + NADP(+) <=> CO(2) + 2-oxoglutarate + NADPH  (intracellular)
   Genes: MetaCyc_GJOQ_2590_MONOMER

189. MNXR19607_i, EC 1.2.4.2
   2 H(+) + a [2-oxoglutarate dehydrogenase E2 protein] N6-lipoyl-L-lysine + 2-oxoglutarate <=> a [2-oxoglutarate dehydrogenase E2 protein] N6-S-succinyldihydrolipoyl-L-lysine + CO(2)  (intracellular)
   Genes: MetaCyc_GJOQ_3378_MONOMER or MetaCyc_GJOQ_1974_MONOMER

190. MNXR63852_i, EC 2.3.1.61
   H(+) + a [2-oxoglutarate dehydrogenase E2 protein] N6-dihydrolipoyl-L-lysine + succinyl-CoA <=> CoA + a [2-oxoglutarate dehydrogenase E2 protein] N6-S-succinyldihydrolipoyl-L-lysine  (intracellular)
   Genes: MetaCyc_GJOQ_1973_MONOMER

191. MNXR24053_i
   CO(2) + Cl(-) + protoanemonin <=> (2-chloro-5-oxo-2,5-dihydro-2-furyl)acetate  (intracellular)
   Genes: MetaCyc_GJOQ_246_MONOMER

192. MNXR13050_i
   H2O + (2-chloro-5-oxo-2,5-dihydro-2-furyl)acetate <=> 2 H(+) + Cl(-) + maleylacetate  (intracellular)

193. MNXR37414_i, EC 2.3.1.47
   H(+) + a pimelyl-[acp] + L-alanine zwitterion <=> 8-amino-7-oxononanoic acid zwitterion + CO(2) + holo-[acyl-carrier protein]  (intracellular)
   Genes: MetaCyc_GJOQ_2997_MONOMER

194. RXN3O-5304
   a stearoyl-[acp] + CoA <=> stearoyl-CoA(4-) + holo-[acyl-carrier protein]  (intracellular)
   Genes: MetaCyc_GJOQ_327_MONOMER

195. MNXR63989_i, EC 2.3.1.181
   an octanoyl-[acp] + lipoylprotein <=> a [lipoyl-carrier protein] N6-octanoyl-L-lysine + holo-[acyl-carrier protein]  (intracellular)
   Genes: MetaCyc_GJOQ_2901_MONOMER

196. MNXR63990_i, EC 2.8.1.8
   2 5'-deoxyadenosine + 2 L-methionine zwitterion + a [lipoyl-carrier protein] N6-lipoyl-L-lysine <=> 2 S-adenosyl-L-methionine + a [lipoyl-carrier protein] N6-octanoyl-L-lysine + 2 hydrogen sulfide  (intracellular)
   Genes: MetaCyc_GJOQ_1169_MONOMER

197. MNXR63877_i
   ATP + octanoate + lipoylprotein <=> diphosphate(3-) + AMP + a [lipoyl-carrier protein] N6-octanoyl-L-lysine  (intracellular)

198. MNXR21418_i, EC 2.7.7.80
   a carboxy-adenylated small subunit of molybdopterin synthase + diphosphate(3-) <=> a small subunit of molybdopterin synthase + ATP  (intracellular)

199. MNXR63500_i, EC 2.8.1.12
   2 a small subunit of molybdopterin synthase + molybdopterin(3-) <=> 2 a thiocarboxylated small subunit of molybdopterin synthase + precursor Z + H2O  (intracellular)
   Genes: MetaCyc_GJOQ_726_MONOMER

200. MNXR22178_i, EC 2.8.1.11
   a carboxy-adenylated small subunit of molybdopterin synthase + an [L-cysteine desulfurase]-S-sulfanyl-L-cysteine <=> a thiocarboxylated small subunit of molybdopterin synthase + AMP + an L-cysteine desulfurase  (intracellular)

201. MNXR24160_i, EC 2.8.1.7
   L-cysteine zwitterion + an L-cysteine desulfurase <=> L-alanine zwitterion + an [L-cysteine desulfurase]-S-sulfanyl-L-cysteine  (intracellular)

202. MNXR22265_i
   AMP + an L-cysteine desulfurase + a thiocarboxy-adenylated-[ThiS-Protein] <=> an [L-cysteine desulfurase]-S-sulfanyl-L-cysteine + a carboxy-adenylated-[ThiS sulfur-carrier protein]  (intracellular)

203. MNXR24017_i, EC 2.7.7.73
   diphosphate(3-) + a carboxy-adenylated-[ThiS sulfur-carrier protein] <=> a ThiS sulfur-carrier protein + ATP  (intracellular)

204. MNXR24802_i, EC 2.8.1.10
   2-iminoacetate + 1-deoxy-D-xylulose 5-phosphate(2-) + a thiocarboxy-adenylated-[ThiS-Protein] <=> a ThiS sulfur-carrier protein + 2 H2O + (R,Z)- 2-(2-carboxy-4-methylthiazol-5(2H)-ylidene)ethyl phosphate  (intracellular)
   Genes: MetaCyc_GJOQ_219_MONOMER

205. MNXR62641_i, EC 2.5.1.3
   2 H(+) + 2-Methyl-4-amino-5-hydroxymethylpyrimidine diphosphate + (R,Z)- 2-(2-carboxy-4-methylthiazol-5(2H)-ylidene)ethyl phosphate <=> diphosphate(3-) + CO(2) + thiamine(1+) monophosphate(2-)  (intracellular)
   Genes: MetaCyc_GJOQ_218_MONOMER or MetaCyc_GJOQ_1762_MONOMER

206. MNXR20554_i, EC 1.2.4.4
   (S)-3-methyl-2-oxovalerate + an [apo BCAA dehydrogenase E2 protein] N6-lipoyl-L-lysine <=> [lipoamide acyltransferase] N6-S-[2-methylbutanoyl]dihydrolipoyl-L-lysine + CO(2)  (intracellular)
   Genes: MetaCyc_GJOQ_3298_MONOMER or MetaCyc_GJOQ_2273_MONOMER or MetaCyc_GJOQ_2966_MONOMER or MetaCyc_GJOQ_2967_MONOMER

207. MNXR37192_i, EC 2.3.1.168
   2-methylbutanoyl-CoA + an [apo BCAA dehydrogenase E2 protein] N6-dihydrolipoyl-L-lysine <=> [lipoamide acyltransferase] N6-S-[2-methylbutanoyl]dihydrolipoyl-L-lysine + CoA  (intracellular)

208. pyruvate carboxy-lyase (acetaldehyde-forming) (MNXR4550_i), EC 4.1.1.1, 4.1.1.7, 4.1.1.72, 4.1.1.74, 4.1.1.82
   H(+) + pyruvate <=> CO(2) + acetaldehyde  (intracellular)
   Genes: MetaCyc_GJOQ_3378_MONOMER

209. MNXR19333_i, EC 1.13.12.16
   nitroethane + dioxygen <=> nitrite + acetaldehyde + MNXM9214_i  (intracellular)
   Genes: MetaCyc_GJOQ_2650_MONOMER

210. MNXR61976_i, EC 1.7.2.-
   H2O + 2 ferricytochrome c + hydroxylamine <=> 5 H(+) + nitrite + 2 a reduced c-type cytochrome  (intracellular)

211. MNXR61920_i, EC 1.1.2.4
   2 H(+) + 2 a reduced c-type cytochrome + pyruvate <=> 2 ferricytochrome c + (R)-lactate  (intracellular)
   Genes: MetaCyc_GJOQ_1460_MONOMER

212. MNXR61999_i, EC 1.1.2.3
   (S)-lactate + 2 ferricytochrome c <=> 2 a reduced c-type cytochrome + pyruvate  (intracellular)
   Genes: MetaCyc_GJOQ_2558_MONOMER

213. MNXR63083_i, EC 1.7.2.-
   3 H(+) + a reduced c-type cytochrome + nitric oxide <=> ferricytochrome c + hydroxylamine  (intracellular)

214. MNXR22557_i
   pyruvate + hydroxylamine <=> H2O + pyruvate oxime  (intracellular)

215. ammonia monooxygenase (MNXR61178_i), EC 1.14.99.39
   H2O + hydroxylamine + an oxidized electron acceptor <=> NH4(+) + AH2 + dioxygen  (intracellular)

216. D-amino-acid:(acceptor) oxidoreductase (deaminating) (MNXR60369_i), EC 1.4.99.1
   H2O + a D-amino acid + an oxidized electron acceptor <=> H(+) + NH4(+) + AH2 + a 2-oxocarboxylate  (intracellular)
   Genes: MetaCyc_GJOQ_2554_MONOMER or MetaCyc_GJOQ_1845_MONOMER

217. hydrogen:(acceptor) oxidoreductase (MNXR57817_i), EC 1.12.1.2, 1.12.2.1, 1.12.99.6
   AH2 <=> an oxidized electron acceptor + H2  (intracellular)
   Genes: MetaCyc_GJOQ_2260_MONOMER or MetaCyc_GJOQ_2408_MONOMER or MetaCyc_GJOQ_2439_MONOMER

218. MNXR62055_i, EC 1.14.-.-
   H2O + 3-demethylubiquinol-8 + an oxidized electron acceptor <=> 5-methoxy-2-methyl-3-octaprenylhydroquinone + AH2 + dioxygen  (intracellular)
   Genes: MetaCyc_GJOQ_1949_MONOMER

219. MNXR36762_i, EC 2.1.1.201
   H(+) + 5-methoxy-2-methyl-3-octaprenylhydroquinone + S-adenosyl-L-homocysteine <=> S-adenosyl-L-methionine + 6-methoxy-2-octaprenylhydroquinone  (intracellular)
   Genes: MetaCyc_GJOQ_3281_MONOMER

220. MNXR24120_i, EC 2.4.99.17
   2 H(+) + an epoxyqueuosine34 in tRNA + adenine + L-methionine zwitterion <=> a 7-aminomethyl-7-deazaguanosine34 in tRNA + S-adenosyl-L-methionine  (intracellular)
   Genes: MetaCyc_GJOQ_1138_MONOMER

221. MNXR63854_i, EC 2.4.2.29
   7-ammoniomethyl-7-deazaguanine + a guanine34 in tRNA <=> a 7-aminomethyl-7-deazaguanosine34 in tRNA + guanine  (intracellular)
   Genes: MetaCyc_GJOQ_1137_MONOMER

222. MNXR24172_i, EC 3.2.2.1
   H2O + guanosine <=> aldehydo-D-ribose + guanine  (intracellular)
   Genes: MetaCyc_GJOQ_2247_MONOMER

223. MNXR5507_i, EC 3.2.2.-
   H2O + cytidine <=> aldehydo-D-ribose + cytosine  (intracellular)

224. MNXR6175_i, EC 3.2.2.3
   H2O + uridine <=> uracil + aldehydo-D-ribose  (intracellular)

225. MNXR37246_i, EC 3.2.2.1
   H2O + purine ribonucleoside <=> aldehydo-D-ribose + purine nucleobase  (intracellular)
   Genes: MetaCyc_GJOQ_2247_MONOMER

226. MNXR24171_i, EC 3.2.2.1
   H2O + xanthosine <=> aldehydo-D-ribose + 9H-xanthine  (intracellular)
   Genes: MetaCyc_GJOQ_2247_MONOMER

227. MNXR62118_i, EC 2.7.1.15
   H(+) + ADP + D-ribose 5-phosphate <=> aldehydo-D-ribose + ATP  (intracellular)
   Genes: MetaCyc_GJOQ_2246_MONOMER

228. MNXR24255_i
   beta-D-ribose <=> aldehydo-D-ribose  (intracellular)

229. MNXR20463_i, EC 3.2.2.2
   H2O + inosine <=> aldehydo-D-ribose + hypoxanthine  (intracellular)

230. MNXR20082_i, EC 3.2.2.7
   H2O + adenosine <=> adenine + aldehydo-D-ribose  (intracellular)

231. MNXR26379_i, EC 1.17.1.4
   2 H(+) + NADH(2-) + urate <=> 9H-xanthine + H2O + NAD(+)  (intracellular)
   Genes: MetaCyc_GJOQ_384_MONOMER

232. MNXR23952_i, EC 1.3.1.9
   H(+) + NADH(2-) + a trans dodec-2-enoyl-[acp] <=> a dodecanoyl-[acp] + NAD(+)  (intracellular)

233. MNXR23876_i, EC 1.3.1.39
   H(+) + NADPH + a trans dodec-2-enoyl-[acp] <=> NADP(+) + a dodecanoyl-[acp]  (intracellular)
   Genes: MetaCyc_GJOQ_327_MONOMER

234. MNXR37884_i, EC 2.3.1.41
   CO(2) + a 3-oxo-myristoyl-[acp] + holo-[acyl-carrier protein] <=> a dodecanoyl-[acp] + a malonyl-[acp]  (intracellular)

235. MNXR64009_i, EC 2.3.1.41
   a cis-delta17-C36:1-[acp] + a malonyl-[acp] <=> a cis-delta19-3-oxo-C38:1-[acp] + CO(2) + holo-[acyl-carrier protein]  (intracellular)
   Genes: MetaCyc_GJOQ_3000_MONOMER or MetaCyc_GJOQ_493_MONOMER or MetaCyc_GJOQ_809_MONOMER or MetaCyc_GJOQ_886_MONOMER or MetaCyc_GJOQ_887_MONOMER or MetaCyc_GJOQ_2227_MONOMER

236. MNXR64020_i, EC 2.3.1.41
   a cis-delta11-3-oxo-C30:1-[acp] + CO(2) + holo-[acyl-carrier protein] <=> a cis-delta9-C28:1-[acp] + a malonyl-[acp]  (intracellular)
   Genes: MetaCyc_GJOQ_3000_MONOMER or MetaCyc_GJOQ_493_MONOMER or MetaCyc_GJOQ_809_MONOMER or MetaCyc_GJOQ_886_MONOMER or MetaCyc_GJOQ_887_MONOMER or MetaCyc_GJOQ_2227_MONOMER

237. MNXR64045_i, EC 2.3.1.41
   a cis-delta5-C24:1-[acp] + a malonyl-[acp] <=> a cis-delta7-3-oxo-C26:1-[acp] + CO(2) + holo-[acyl-carrier protein]  (intracellular)
   Genes: MetaCyc_GJOQ_3000_MONOMER or MetaCyc_GJOQ_493_MONOMER or MetaCyc_GJOQ_809_MONOMER or MetaCyc_GJOQ_886_MONOMER or MetaCyc_GJOQ_887_MONOMER or MetaCyc_GJOQ_2227_MONOMER

238. MNXR37885_i, EC 2.3.1.41
   CO(2) + a 3-oxo-palmitoyl-[acp] + holo-[acyl-carrier protein] <=> a myristoyl-[acp] + a malonyl-[acp]  (intracellular)
   Genes: MetaCyc_GJOQ_3000_MONOMER or MetaCyc_GJOQ_493_MONOMER or MetaCyc_GJOQ_809_MONOMER or MetaCyc_GJOQ_886_MONOMER or MetaCyc_GJOQ_887_MONOMER or MetaCyc_GJOQ_2227_MONOMER

239. MNXR37201_i, EC 2.3.1.-
   holo-[acyl-carrier protein] + Kdo2-lipid A(6-) <=> (KDO)2-(lauroyl)-lipid IVA + a myristoyl-[acp]  (intracellular)

240. MNXR64034_i, EC 2.3.1.41
   a cis-delta11-C30:1-[acp] + a malonyl-[acp] <=> a cis-delta13-3-oxo-C32:1-[acp] + CO(2) + holo-[acyl-carrier protein]  (intracellular)
   Genes: MetaCyc_GJOQ_3000_MONOMER or MetaCyc_GJOQ_493_MONOMER or MetaCyc_GJOQ_809_MONOMER or MetaCyc_GJOQ_886_MONOMER or MetaCyc_GJOQ_887_MONOMER or MetaCyc_GJOQ_2227_MONOMER

241. MNXR64047_i, EC 2.3.1.41
   a cis-delta13-C32:1-[acp] + a malonyl-[acp] <=> a cis-delta15-3-oxo-C34:1-[acp] + CO(2) + holo-[acyl-carrier protein]  (intracellular)
   Genes: MetaCyc_GJOQ_3000_MONOMER or MetaCyc_GJOQ_493_MONOMER or MetaCyc_GJOQ_809_MONOMER or MetaCyc_GJOQ_886_MONOMER or MetaCyc_GJOQ_887_MONOMER or MetaCyc_GJOQ_2227_MONOMER

242. MNXR64038_i, EC 2.3.1.41
   a cis-docos-3-enoyl-[acp] + a malonyl-[acp] <=> a cis-delta5-3-oxo-C24:1-[acp] + CO(2) + holo-[acyl-carrier protein]  (intracellular)
   Genes: MetaCyc_GJOQ_3000_MONOMER or MetaCyc_GJOQ_493_MONOMER or MetaCyc_GJOQ_809_MONOMER or MetaCyc_GJOQ_886_MONOMER or MetaCyc_GJOQ_887_MONOMER or MetaCyc_GJOQ_2227_MONOMER

243. MNXR36837_i, EC 2.3.1.41
   CO(2) + a 3-oxoacyl-[acp] + holo-[acyl-carrier protein] <=> a 2,3,4-saturated fatty acyl-[acp] + a malonyl-[acp]  (intracellular)
   Genes: MetaCyc_GJOQ_3000_MONOMER or MetaCyc_GJOQ_327_MONOMER or MetaCyc_GJOQ_493_MONOMER or MetaCyc_GJOQ_809_MONOMER or MetaCyc_GJOQ_886_MONOMER or MetaCyc_GJOQ_887_MONOMER or MetaCyc_GJOQ_2227_MONOMER

244. MNXR20330_i, EC 1.3.1.9
   H(+) + NADH(2-) + a trans-2-enoyl-[acyl-carrier protein] <=> a 2,3,4-saturated fatty acyl-[acp] + NAD(+)  (intracellular)

245. MNXR20331_i, EC 1.3.1.10
   H(+) + a trans-2-enoyl-[acyl-carrier protein] + NADPH <=> NADP(+) + a 2,3,4-saturated fatty acyl-[acp]  (intracellular)
   Genes: MetaCyc_GJOQ_327_MONOMER

246. Hg:NADP+ oxidoreductase (MNXR7463_i), EC 1.16.1.1
   H(+) + mercury(0) + NADP(+) <=> Hg(2+) + NADPH  (intracellular)
   Genes: MetaCyc_GJOQ_221_MONOMER

247. MNXR20754_i, EC 4.99.1.2
   H(+) + phenylmercury acetate <=> Hg(2+) + benzene + acetate  (intracellular)

248. citrate oxaloacetate-lyase (forming acetate from the pro-S carboxymethyl group of citrate) (MNXR1171_i), EC 4.1.3.6
   citrate <=> acetate + oxaloacetate  (intracellular)
   Genes: BAB2_0164 or BAB2_0355 or BAB1_1170 or MetaCyc_GJOQ_2407_MONOMER or MetaCyc_GJOQ_2599_MONOMER

249. O3-acetyl-L-serine:thiosulfate 2-amino-2-carboxyethyltransferase (reducing, L-cysteine-forming) (MNXR15807_i), EC 2.5.1.47, 2.5.1.49, 4.2.99.8
   H(+) + thioredoxin + trioxidosulfanidosulfate(1-) + O-acetyl-L-serine zwitterion <=> thioredoxin disulfide + acetate + L-cysteine zwitterion + HSO(3)(-)  (intracellular)
   Genes: BAB1_0813 or BAB1_1073 or BAB1_1968

250. O-acetyl-L-homoserine:methanethiol 3-amino-3-carboxypropyltransferase (MNXR585_i), EC 2.5.1.49, 4.2.99.10
   H(+) + acetate + L-methionine zwitterion <=> methanethiol + O-acetyl-L-homoserine zwitterion  (intracellular)
   Genes: MetaCyc_GJOQ_825_MONOMER

251. RXN-14007
   1-methylthio-xylulose 5-phosphate: C6H11O7PS + 2 H(+) <=> 1-deoxy-D-xylulose 5-phosphate(2-) + methanethiol  (intracellular)

252. R07464 (MNXR17318_i)
   4-methyl-5-(2-phosphonatooxyethyl)thiazole(2-) <=> C15815 + 1-deoxy-D-xylulose 5-phosphate(2-) + L-tyrosine zwitterion  (intracellular)
   Genes: BAB1_0216

253. R07465 (MNXR17319_i)
   2-iminoacetate + C15815 + L-tyrosine zwitterion <=> 4-methyl-5-(2-phosphonatooxyethyl)thiazole(2-)  (intracellular)
   Genes: BAB1_0216

254. L-phenylalanine,tetrahydrobiopterin:oxygen oxidoreductase(4-hydroxylating) (MNXR4244_i), EC 1.14.16.1
   5,6,7,8-tetrahydrobiopterin + dioxygen + L-phenylalanine <=> 4a-hydroxytetrahydrobiopterin + L-tyrosine zwitterion  (intracellular)

255. MNXR37718_i, EC 4.2.1.96
   4a-hydroxytetrahydrobiopterin <=> H2O + 7,8-dihydrobiopterin  (intracellular)
   Genes: MetaCyc_GJOQ_79_MONOMER

256. MNXR37719_i, EC 1.5.1.-
   5,6,7,8-tetrahydrobiopterin + NAD(+) <=> H(+) + NADH(2-) + 7,8-dihydrobiopterin  (intracellular)

257. MNXR23951_i, EC 1.3.1.9
   H(+) + NADH(2-) + a trans-Δ2-decenoyl-[acp] <=> a decanoyl-[acp] + NAD(+)  (intracellular)

258. MNXR23872_i, EC 1.3.1.39
   H(+) + NADPH + a trans-Δ2-decenoyl-[acp] <=> NADP(+) + a decanoyl-[acp]  (intracellular)
   Genes: MetaCyc_GJOQ_327_MONOMER

259. MNXR37883_i, EC 2.3.1.41
   CO(2) + a 3-oxo-dodecanoyl-[acp] + holo-[acyl-carrier protein] <=> a decanoyl-[acp] + a malonyl-[acp]  (intracellular)
   Genes: MetaCyc_GJOQ_3031_MONOMER

260. MNXR63795_i, EC 2.3.1.41
   H(+) + a decanoyl-[acp] + malonyl-CoA <=> CoA + CO(2) + a 3-oxo-dodecanoyl-[acp]  (intracellular)
   Genes: MetaCyc_GJOQ_3031_MONOMER or MetaCyc_GJOQ_3000_MONOMER or MetaCyc_GJOQ_327_MONOMER or MetaCyc_GJOQ_493_MONOMER or MetaCyc_GJOQ_809_MONOMER or MetaCyc_GJOQ_886_MONOMER or MetaCyc_GJOQ_887_MONOMER or MetaCyc_GJOQ_2227_MONOMER

261. 2-oxo-acid carboxy-lyase (aldehyde-forming) (MNXR14641_i), EC 4.1.1.1
   H(+) + a 2-oxocarboxylate <=> CO(2) + aldehyde  (intracellular)
   Genes: MetaCyc_GJOQ_2772_MONOMER or MetaCyc_GJOQ_3378_MONOMER

262. aldehyde:NADP+ oxidoreductase (MNXR7114_i), EC 1.2.1.4, 1.2.1.5
   H2O + aldehyde + NADP(+) <=> 2 H(+) + NADPH + fatty acid anion  (intracellular)
   Genes: MetaCyc_GJOQ_2570_MONOMER or MetaCyc_GJOQ_3075_MONOMER or MetaCyc_GJOQ_3274_MONOMER or MetaCyc_GJOQ_3291_MONOMER or MetaCyc_GJOQ_3376_MONOMER or MetaCyc_GJOQ_1867_MONOMER or MetaCyc_GJOQ_2099_MONOMER

263. 3-Acylpyruvate acylhydrolase (MNXR14623_i), EC 3.7.1.5
   H2O + 3-acylpyruvate <=> H(+) + pyruvate + fatty acid anion  (intracellular)
   Genes: MetaCyc_GJOQ_62_MONOMER

264. Acyl-CoA hydrolase (MNXR10704_i), EC 3.1.2.18, 3.1.2.19, 3.1.2.20
   H2O + acyl-CoA <=> H(+) + CoA + fatty acid anion  (intracellular)
   Genes: MetaCyc_GJOQ_1948_MONOMER

265. Carboxylic-ester hydrolase (MNXR59173_i), EC 3.1.1.1
   H(+) + fatty acid anion + a primary alcohol <=> carboxylic ester + H2O  (intracellular)
   Genes: MetaCyc_GJOQ_1336_MONOMER

266. Monocarboxylic acid amide amidohydrolase (MNXR35946_i), EC 3.5.1.4
   H2O + monocarboxylic acid amide <=> H(+) + NH4(+) + fatty acid anion  (intracellular)
   Genes: MetaCyc_GJOQ_2340_MONOMER or MetaCyc_GJOQ_3317_MONOMER or MetaCyc_GJOQ_606_MONOMER

267. MNXR63220_i, EC 1.2.1.3
   H2O + fatty aldehyde + NAD(+) <=> H(+) + NADH(2-) + fatty acid anion  (intracellular)
   Genes: MetaCyc_GJOQ_2814_MONOMER or MetaCyc_GJOQ_3229_MONOMER or MetaCyc_GJOQ_3392_MONOMER or MetaCyc_GJOQ_214_MONOMER

268. Alkanal,reduced-FMN:oxygen oxidoreductase (1-hydroxylating, luminescing) (MNXR59497_i), EC 1.14.14.3
   2 H(+) + H2O + hnu + flavin mononucleotide + fatty acid anion <=> FMNH2 + aldehyde + dioxygen  (intracellular)
   Genes: MetaCyc_GJOQ_1133_MONOMER or MetaCyc_GJOQ_2106_MONOMER

269. (S)-2-Hydroxy-acid:oxygen 2-oxidoreductase (MNXR14788_i), EC 1.1.3.15
   hydrogen peroxide + a 2-oxocarboxylate <=> a (2S)-2-hydroxycarboxylate + dioxygen  (intracellular)
   Genes: MetaCyc_GJOQ_2417_MONOMER

270. MNXR26753_i, EC 1.10.3.9
   2 plastoquinol-9 + dioxygen <=> 2 plastoquinone-9 + 2 H2O + 4 hnu  (intracellular)

271. Plastoquinol:oxidized-plastocyanin oxidoreductase (MNXR60778_i), EC 1.10.9.1, 1.10.99.1
   2 H(+) + plastoquinol-9 + 2 an oxidized plastocyanin <=> 4 H(+) + plastoquinone-9 + 2 a reduced plastocyanin  (intracellular)

272. plastocyanin:ferredoxin oxidoreductase (light-dependent) (MNXR61180_i), EC 1.97.1.12
   reduced ferredoxin + an oxidized plastocyanin <=> oxidized ferredoxin + hnu + a reduced plastocyanin  (intracellular)